# Hippo signaling pathway - fly - Lates calcarifer (barramundi perch)
KEGG pathway lcf04391
Organism: Lates calcarifer (barramundi perch) (Eukaryotes > Animals > Fishes > other Teleostei)
Projected from a reference pathway through KEGG orthologs, so not all of it need apply to this organism.
Class: Environmental Information Processing > Signal transduction

Hippo signaling is an evolutionarily conserved signaling pathway that controls organ size during development from flies to humans. The core of the drosophila pathway is a kinase cascade consisting of four proteins including Hippo, Salvador, Warts and Mats. Upon activation by stimuli such as high cell density in cell culture, the Hippo pathway kinase cascade phosphorylates and inhibits the transcriptional co-activator Yorkie, thereby promoting cell apoptosis and restricting organ size overgrowth. When the Hippo pathway is inactivated, Yorkie translocates into the nucleus to bind to transcriptional factors to promote cell growth and proliferation.

Interactions and regulation (reference wiring, genes placed by orthology)
* Key: -> activation, -| inhibition, => induced expression, =| repressed expression, --- binding, -+- dissociation, ..> indirect effect, -/- lost interaction, ... state change.
* llgl2/llgl1 -| prkci
* prkci -> rassf2b/rassf4a (indirect effect)
* rassf2b/rassf4a -| stk3
* stk3 -> lats1/lats2; mob1a/108882799 [MOB1] (phosphorylation)
* lats1/lats2 -| 108893390 [YAP1] (phosphorylation)
* actb2/actb1/108875135 [ACTB_G1] -| lats1/lats2 (indirect effect)
* tp63 -> stk3
* mapk8b group (mapk8b, mapk10, mapk8a, mapk9) -| lats1/lats2 (indirect effect)
* nf2a/nf2b --- wwc1
* nf2a/nf2b -> sav1
* wwc1 -> sav1
* the complex of 108893390 [YAP1] + tead3b group (tead3b, tead3a, tead1b, tead1a, 108883080 [TEAD], 108890764 [TEAD]) => ccne2/ccne1/108899042 [CCNE]; mych/myca/108882464 [MYC]; wwc1; fjx1; 108883775 [CRB]; wnt1
* 108883775 [CRB] --- 108883775 [CRB]
* wtip/limd1a/ajuba -| sav1; lats1/lats2
* llgl2/llgl1 -| 108893390 [YAP1] (indirect effect)
* the complex of tshz3a group (tshz3a, tshz3b, tshz1, 108887965 [TSHZ], 108894190 [TSHZ]) + 108893390 [YAP1] => mych/myca/108882464 [MYC]

Genes
* wnt1 (108876564): wingless-type MMTV integration site family, member 1 [K03209]
* ppp2r1bb (108895267): serine/threonine-protein phosphatase 2A 65 kDa regulatory subunit A beta isoform [K03456]
* pard3ab (108880948): partitioning defective 3 homolog isoform X1 [K04237]
* 108898296: partitioning defective 3 homolog [K04237]
* ppp2r2aa (108878312): serine/threonine-protein phosphatase 2A 55 kDa regulatory subunit B alpha isoform [K04354]
* ppp2r2ba (108882808): serine/threonine-protein phosphatase 2A 55 kDa regulatory subunit B beta isoform isoform X1 [K04354]
* 108885534: serine/threonine-protein phosphatase 2A 55 kDa regulatory subunit B beta isoform isoform X1 [K04354]
* 108886658: LOW QUALITY PROTEIN: serine/threonine-protein phosphatase 2A 55 kDa regulatory subunit B alpha isoform [K04354]
* ppp2r2ab (108894427): serine/threonine-protein phosphatase 2A 55 kDa regulatory subunit B alpha isoform [K04354]
* ppp2r2ca (108896445): LOW QUALITY PROTEIN: protein phosphatase 2, regulatory subunit B, gamma a [K04354]
* ppp2r2d (108897316): serine/threonine-protein phosphatase 2A 55 kDa regulatory subunit B delta isoform [K04354]
* mych (108874403): myelocytomatosis oncogene homolog [K04377]
* 108882464: transcriptional regulator Myc-B [K04377]
* myca (108895017): LOW QUALITY PROTEIN: transcriptional regulator Myc-A [K04377]
* 108875225: serine/threonine-protein phosphatase 2A catalytic subunit beta isoform [K04382; EC 3.1.3.16]
* 108882943: serine/threonine-protein phosphatase 2A catalytic subunit alpha isoform isoform X1 [K04382; EC 3.1.3.16]
* ppp2cab (108893912): serine/threonine-protein phosphatase 2A catalytic subunit alpha isoform [K04382; EC 3.1.3.16]
* stk3 (108898178): serine/threonine kinase 3 [K04412]
* mapk8b (108873059): mitogen-activated protein kinase 8 isoform X3 [K04440; EC 2.7.11.24]
* mapk10 (108874078): mitogen-activated protein kinase 10 isoform X1 [K04440; EC 2.7.11.24]
* mapk8a (108888287): mitogen-activated protein kinase 8 isoform X1 [K04440; EC 2.7.11.24]
* mapk9 (108899231): LOW QUALITY PROTEIN: mitogen-activated protein kinase 9 [K04440; EC 2.7.11.24]
* smad1 (108893108): mothers against decapentaplegic homolog 1 [K04676]
* rerea (108876402): arginine-glutamic acid dipeptide repeats protein [K05628]
* rereb (108889363): arginine-glutamic acid dipeptide repeats protein [K05628]
* 108875135: actin, cytoplasmic 1 [K05692]
* actb2 (108877582): actin, cytoplasmic 2 [K05692]
* actb1 (108899372): LOW QUALITY PROTEIN: actin, cytoplasmic 1 [K05692]
* prkci (108884160): protein kinase C iota type [K06069; EC 2.7.11.13]
* pals1b (108873466): MAGUK p55 subfamily member 5 [K06091]
* pals1a (108896083): MAGUK p55 subfamily member 5 [K06091]
* pard6a (108884588): partitioning defective 6 homolog alpha [K06093]
* pard6b (108884878): partitioning defective 6 homolog beta [K06093]
* pard6gb (108898137): par-6 family cell polarity regulator gamma b [K06093]
* llgl2 (108876807): LOW QUALITY PROTEIN: LLGL scribble cell polarity complex component 2 [K06094]
* llgl1 (108881103): lethal(2) giant larvae protein homolog 1 [K06094]
* 108892354: multiple PDZ domain protein [K06095]
* si:dkey-92j12.5 (108896459): multiple PDZ domain protein [K06095]
* ccne2 (108884668): G1/S-specific cyclin-E2 [K06626]
* ccne1 (108894340): G1/S-specific cyclin-E1 [K06626]
* 108899042: G1/S-specific cyclin-E2 [K06626]
* ywhae1 (108888178): tyrosine 3-monooxygenase/tryptophan 5-monooxygenase activation protein, epsilon polypeptide 1 isoform X1 [K06630]
* 108891918: 14-3-3 protein epsilon isoform X1 [K06630]
* mob1a (108878654): MOB kinase activator 1 [K06685]
* 108882799: MOB kinase activator 1 [K06685]
* lats1 (108888906): LOW QUALITY PROTEIN: serine/threonine-protein kinase LATS1 [K08791; EC 2.7.11.1]
* lats2 (108902452): LOW QUALITY PROTEIN: serine/threonine-protein kinase LATS2 [K08791; EC 2.7.11.1]
* 108877565: casein kinase I [K08960; EC 2.7.11.1]
* csnk1e (108889126): casein kinase I isoform X1 [K08960; EC 2.7.11.1]
* tshz3a (108875412): teashirt [K09236]
* 108887965: teashirt [K09236]
* 108894190: teashirt [K09236]
* tshz3b (108894261): teashirt [K09236]
* tshz1 (108898205): teashirt [K09236]
* tead3b (108873596): transcriptional enhancer factor [K09448]
* tead3a (108877868): transcriptional enhancer factor [K09448]
* 108883080: transcriptional enhancer factor [K09448]
* tead1b (108890623): transcriptional enhancer factor [K09448]
* 108890764: transcriptional enhancer factor [K09448]
* tead1a (108902317): transcriptional enhancer factor [K09448]
* rassf2b (108881821): Ras association domain-containing protein 2/4 [K09851]
* rassf4a (108888276): Ras association domain-containing protein 2/4 [K09851]
* tp63 (108878963): tumor protein p63 [K10149]
* 108880076: disks large homolog 1 [K12076]
* dlg1b (108892296): discs large homolog 1-like protein isoform X3 [K12076]
* 108902608: LOW QUALITY PROTEIN: disks large homolog 1-like [K12076]
* scrib (108899990): protein scribble [K16175]
* 108876274: 14-3-3 protein zeta [K16197]
* ywhaba (108884383): 14-3-3 protein beta/alpha-A [K16197]
* 108888135: 14-3-3 protein beta/alpha-1 [K16197]
* 108889496: 14-3-3 protein beta/alpha-1 [K16197]
* 108898131: 14-3-3-like protein [K16197]
* lix1l (108898182): LIX1-like protein [K16673]
* fjx1 (108875273): four-jointed box protein 1 [K16674]
* 108882223: LOW QUALITY PROTEIN: palmitoyltransferase ZDHHC14-like [K16675; EC 2.3.1.225]
* zdhhc18a (108889821): palmitoyltransferase ZDHHC18a isoform X1 [K16675; EC 2.3.1.225]
* 108898044: LOW QUALITY PROTEIN: palmitoyltransferase ZDHHC14-like [K16675; EC 2.3.1.225]
* 108900297: palmitoyltransferase ZDHHC18-B isoform X1 [K16675; EC 2.3.1.225]
* lpp (108878886): lipoma-prefererred partner [K16676]
* limd1b (108890305): lipoma-prefererred partner [K16676]
* 108883775: protein crumbs homolog 1-like [K16681]
* wtip (108877016): LOW QUALITY PROTEIN: Wilms tumor protein 1-interacting protein homolog [K16682]
* limd1a (108889656): Wilms tumor protein 1-interacting protein isoform X1 [K16682]
* ajuba (108903048): LOW QUALITY PROTEIN: LIM domain-containing protein ajuba [K16682]
* nf2a (108873396): NF2, moesin-ezrin-radixin like (MERLIN) tumor suppressor a [K16684]
* nf2b (108893650): NF2, moesin-ezrin-radixin like (MERLIN) tumor suppressor b [K16684]
* wwc1 (108885350): protein KIBRA [K16685]
* sav1 (108886703): scaffold protein salvador [K16686]
* 108893390: transcriptional coactivator YAP1 isoform X1 [K16687]
* dlg5a (108897231): discs large protein 5 [K24050]
* 108899047: discs large protein 5 [K24050]
